Organism: Caenorhabditis elegans
Category: Metabolite Pathway / Metabolic
Propagated by homology from SMP0000007

Description
Beta-alanine, 3-aminopropanoic acid, is a non-essential amino acid. Beta-Alanine is formed by the proteolytic degradation of beta-alanine containing dipeptides: carnosine, anserine, balenine, and pantothenic acid (vitamin B5). These dipeptides are consumed from protein-rich foods such as chicken, beef, pork, and fish. Beta-Alanine can also be formed in the liver from the breakdown of pyrimidine nucleotides into uracil and dihydrouracil and then metabolized into beta-alanine and beta-aminoisobutyrate. Beta-Alanine can also be formed via the action of aldehyde dehydrogenase on beta-aminoproionaldehyde which is generated from various aliphatic polyamines. Under normal conditions, beta-alanine is metabolized to aspartic acid through the action of glutamate decarboxylase. It addition, it can be converted to malonate semialdehyde and thereby participate in propanoate metabolism. Beta-Alanine is not a proteogenic amino acid. This amino acid is a common athletic supplementation due to its belief to improve performance by increased muscle carnosine levels.

Proteins
Probable 4-aminobutyrate aminotransferase, mitochondrial (gta-1, Q21217); Dihydropyrimidinase 2 (dhp-2, Q18677); UreidoPropionase Beta (upb-1, Q19437); Patterned Expression Site (pes-9, O18000); Probable methylmalonate-semialdehyde dehydrogenase [acylating], mitochondrial (alh-8, P52713); Dihydropyrimidine dehydrogenase [NADP(+)] (dpyd-1, Q18164); ALdehyde deHydrogenase (alh-1, Q20780); Tyrosine decarboxylase (tdc-1, Q21087)

Metabolites
1,3-Diaminopropane; 3-Aminopropionaldehyde; 3-Methylhistidine; Acetyl-CoA; Ammonia; Anserine; Carbon dioxide; Carnosine; Coenzyme A; Dihydrouracil; Hydrogen Ion; Hydrogen peroxide; L-Aspartic acid; L-Glutamic acid; L-Histidine; Malonic semialdehyde; NAD; NADH; NADP; NADPH; Oxoglutaric acid; Oxygen; Pantothenic acid; Uracil; Ureidopropionic acid; Water; β-Alanine

Steps
1. Anserine + Water => 3-Methylhistidine + β-Alanine; enzyme: Beta-Ala-His dipeptidase (pes-9); EC 3.4.13.20; in Extracellular Space
2. Transport: β-Alanine [Extracellular Space] => β-Alanine [Cytoplasm]
3. β-Alanine + Oxoglutaric acid => Malonic semialdehyde + L-Glutamic acid; enzyme: 4-aminobutyrate aminotransferase, mitochondrial (gta-1); in Mitochondrial Matrix
4. Coenzyme A + Malonic semialdehyde + NAD => Acetyl-CoA + Carbon dioxide + NADH; enzyme: Methylmalonate-semialdehyde dehydrogenase [acylating], mitochondrial (alh-8); in Mitochondrial Matrix
5. Water + Carnosine => L-Histidine + β-Alanine; enzyme: Beta-Ala-His dipeptidase (pes-9); EC 3.4.13.20; in Extracellular Space
6. Water + Dihydrouracil <=> Ureidopropionic acid; enzyme: Dihydropyrimidinase (dhp-2); EC 3.5.2.2; in Cytoplasm
7. Ureidopropionic acid + Water <=> Carbon dioxide + β-Alanine + Ammonia; enzyme: UreidoPropionase Beta (upb-1); EC 3.5.1.6; in Cytoplasm
8. Dihydrouracil + NADP <=> Uracil + NADPH; enzyme: Dihydropyrimidine dehydrogenase [NADP(+)] (dpyd-1); EC 1.3.1.2; in Cytoplasm
9. Oxygen + Water + 1,3-Diaminopropane => 3-Aminopropionaldehyde + Hydrogen peroxide + Ammonia; enzyme: Membrane primary amine oxidase; EC 1.4.3.21; in Cell Membrane
10. Water + 3-Aminopropionaldehyde + NAD => β-Alanine + NADH + Hydrogen Ion; enzyme: Aldehyde dehydrogenase, mitochondrial (alh-1); EC 1.2.1.3; in Mitochondrial Matrix
11. L-Aspartic acid => Carbon dioxide + β-Alanine; enzyme: Glutamate decarboxylase 1 (tdc-1); EC 4.1.1.15; in Cytoplasm

Linked pathways
Pyrimidine Metabolism (SMP0000046) via Uracil; Aspartate Metabolism (SMP0000067) via L-Aspartic acid; Propanoate Metabolism (SMP0000016) via Malonic semialdehyde; Pantothenate and CoA Biosynthesis (SMP0000027) via Pantothenic acid; Intestinal Microflora via Pantothenic acid, β-Alanine

References
PMID 9851916, PMID 15848803, PMID 25723162, PMID 11167013, PMID 9652388, PMID 18612238

Pathway: beta-Alanine Metabolism (SMP0087432, PW088451)